Heme A biosynthesis in Methylobacterium gossipiicola

Class: Porphyrin-containing compound metabolism. Proteins placed by automatic annotation (unreviewed entries).

Sub-pathway: heme A from heme O
Step 1 of 1: heme a synthase (EC 1.17.99.9). Genes: ctaA (SAMN05192565_10733, A0A1I2TH12)
  Fe(II)-heme o + 2 A + H2O = Fe(II)-heme a + 2 AH2 [RHEA:63388]
